pAo_NRRL_471 (panAsp-GEM): Folate biosynthesis
Organism: Aspergillus oryzae
23 reactions and 23 genes.

1. 5-formyltetrahydrofolate cyclo-ligase, EC 6.3.3.2
   ATP + 10-formyltetrahydrofolate + 4 hydrogen => ADP + 5-methyltetrahydrofolate + phosphate  (cytoplasm)
   Genes: cluster_11381

2. GTP cyclohydrolase I, EC 3.5.4.16
   GTP + H2O => 7,8-dihydroneopterin 3'-triphosphate + formate  (cytoplasm)
   Genes: cluster_15055 or cluster_324

3. Alkaline phosphatase, EC 3.1.3.1
   7,8-dihydroneopterin 3'-triphosphate + 3 H2O => 7,8-dihydroneopterin + 3 phosphate  (cytoplasm)
   Genes: cluster_1775 or cluster_4422 or cluster_5115 or cluster_8276

4. Dihydroneopterin aldolase, EC 4.1.2.25
   7,8-dihydroneopterin => 2-amino-6-(hydroxymethyl)-7,8-dihydropteridin-4-ol + glycoaldehyde  (cytoplasm)
   Genes: cluster_9087

5. Dihydroneopterin aldolase, EC 2.7.6.3
   2-amino-6-(hydroxymethyl)-7,8-dihydropteridin-4-ol + ATP => (2-amino-4-hydroxy-7,8-dihydropteridin-6-yl)methyl trihydrogen diphosphate + AMP  (cytoplasm)
   Genes: cluster_9087

6. Dihydroneopterin aldolase, EC 2.5.1.15
   (2-amino-4-hydroxy-7,8-dihydropteridin-6-yl)methyl trihydrogen diphosphate + 4-aminobenzoate => dihydropteroate + diphosphate  (cytoplasm)
   Genes: cluster_9087

7. Folylpolyglutamate synthetase, EC 6.3.2.12
   ATP + dihydropteroate + L-glutamate => ADP + dihydrofolate + phosphate  (cytoplasm)
   Genes: cluster_10127

8. Dihydrofolate reductase, EC 1.5.1.3
   dihydrofolate + NADPH => tetrahydrofolate + NADP(+)  (cytoplasm)
   Genes: cluster_13898

9. Folylpolyglutamate synthetase, EC 6.3.2.17
   ATP + L-glutamate + tetrahydrofolate <=> ADP + phosphate + tetrahydrofolyl-(Glu)n  (cytoplasm)
   Genes: cluster_10127 or cluster_1501 or cluster_7716

10. Glycine hydroxymethyltransferase, EC 2.1.2.1
   L-serine + tetrahydrofolate <=> glycine + 5,10-methylenetetrahydrofolate + H2O  (cytoplasm)
   Genes: cluster_596

11. Methylenetetrahydrofolate dehydrogenase (NAD), EC 1.5.1.15
   5,10-methylenetetrahydrofolate + NAD(+) => 5,10-methenyltetrahydrofolate + NADH  (cytoplasm)
   Genes: cluster_12582 or cluster_13377

12. Dihydroneopterin aldolase, EC 2.5.1.15
   2-amino-6-(hydroxymethyl)-7,8-dihydropteridin-4-ol + 4-aminobenzoate => dihydropteroate + H2O  (cytoplasm)
   Genes: cluster_9087

13. Dihydrofolate reductase, EC 1.5.1.3
   dihydrofolate + NADPH => NADP(+) + tetrahydrofolate  (mitochondrion)
   Genes: cluster_9201

14. Methylenetetrahydrofolate dehydrogenase (NADP), EC 1.5.1.5
   5,10-methylenetetrahydrofolate + NADP(+) => 5,10-methenyltetrahydrofolate + NADPH  (mitochondrion)
   Genes: cluster_458

15. Methylenetetrahydrofolate dehydrogenase (NADP), EC 6.3.4.3
   ATP + formate + tetrahydrofolate => ADP + 10-formyltetrahydrofolate + phosphate  (mitochondrion)
   Genes: cluster_458

16. Methylenetetrahydrofolate dehydrogenase (NADP), EC 3.5.4.9
   10-formyltetrahydrofolate => H2O + 5,10-methenyltetrahydrofolate  (mitochondrion)
   Genes: cluster_458

17. 5-formyltetrahydrofolate cyclo-ligase, EC 6.3.3.2
   ATP + 10-formyltetrahydrofolate + 4 H(+) => ADP + 5-methyltetrahydrofolate + phosphate  (mitochondrion)
   Genes: cluster_11381

18. Methionyl-tRNA formyltransferase, EC 2.1.2.9
   10-formyltetrahydrofolate + H2O + L-methionyl-tRNA(Met) => N-formylmethionyl-tRNA(fMet) + tetrahydrofolate  (mitochondrion)
   Genes: cluster_12784 or cluster_1555

19. Glycine hydroxymethyltransferase, EC 2.1.2.1
   L-serine + tetrahydrofolate <=> glycine + 5,10-methylenetetrahydrofolate + H2O  (mitochondrion)
   Genes: cluster_596

20. Methylenetetrahydrofolate reductase, EC 1.5.1.20
   5,10-methylenetetrahydrofolate + NADPH => 5-methyltetrahydrofolate + NADP(+)  (mitochondrion)
   Genes: cluster_4075 or cluster_5686

21. Para-aminobenzoate synthase, EC 6.3.5.8
   chorismate + L-glutamine => 4-amino-4-deoxychorismate + L-glutamate  (cytoplasm)
   Genes: cluster_3423

22. Aminodeoxychorismate lyase, EC 4.1.3.38
   4-amino-4-deoxychorismate => 4-aminobenzoate + pyruvate  (cytoplasm)

23. Formyltetrahydrofolate deformylase, EC 3.5.1.10
   10-formyltetrahydrofolate + H2O => formate + tetrahydrofolate  (cytoplasm)
   Genes: cluster_13816